EMBL GEMs Caballeronia concitans: Oxidative Phosphorylation
Organism: Caballeronia concitans
22 reactions and 39 genes.
The model file names no subsystems; reactions are grouped by the subsystem or pathway that their identifiers have in BiGG, VMH, KEGG or MetaCyc, so a group may be only a fragment of its pathway.

- 2 H+ [cytosol] + 0.5 O2 [cytosol] + Ubiquinol-8 [cytosol] → H2O [cytosol] + Ubiquinone-8 [cytosol] + 2 H+ [periplasm]. Cytochrome oxidase bd (ubiquinol-8: 2 protons) (periplasm), encoded by WP_040050984.1 and WP_087128094.1.
- 4 H+ [cytosol] + 0.5 O2 [cytosol] + Ubiquinol-8 [cytosol] → H2O [cytosol] + Ubiquinone-8 [cytosol] + 4 H+ [periplasm]. Cytochrome oxidase bo3 (ubiquinol-8: 4 protons) (periplasm), encoded by WP_040049055.1 and WP_040049056.1 and WP_040049057.1 and WP_040049058.1.
- Glycerol 3-phosphate + Ubiquinone-8 → Dihydroxyacetone phosphate + Ubiquinol-8 in the cytosol. Glycerol-3-phosphate dehydrogenase (ubiquinone-8), encoded by WP_040050871.1.
- Ubiquinone-8 [cytosol] + D-Glucose [extracellular space] + H2O [extracellular space] → Ubiquinol-8 [cytosol] + D-Gluconate [extracellular space] + H+ [extracellular space]. Glucose dehydrogenase (ubiquinone-8 as acceptor), encoded by WP_052449900.1.
- Ubiquinone-8 [cytosol] + D-Glucose [periplasm] + H2O [periplasm] → Ubiquinol-8 [cytosol] + D-Gluconate [periplasm] + H+ [periplasm]. Glucose dehydrogenase (ubiquinone-8 as acceptor) (periplasm), encoded by WP_040052093.1 or WP_052449900.1.
- L-Lactate + Ubiquinone-8 → Pyruvate + Ubiquinol-8 in the cytosol. L-Lactate dehydrogenase (ubiquinone) (EC 1.1.2.3), encoded by WP_040050594.1 or WP_040053724.1 or (WP_040048784.1 and WP_040048785.1 and WP_087128200.1).
- H2O + Pyruvate + Ubiquinone-8 → Acetate + CO2 + Ubiquinol-8 in the cytosol. Pyruvate oxidase, encoded by WP_040049105.1.
- L-Lactate + Menaquinone 8 → Menaquinol 8 + Pyruvate in the cytosol. L-Lactate dehydrogenase (menaquinone) (EC 1.1.2.3), encoded by WP_040050594.1 or WP_040053724.1 or (WP_040048784.1 and WP_040048785.1 and WP_087128200.1).
- H+ + Menaquinone 8 + NADH → Menaquinol 8 + NAD+ in the cytosol. NADH dehydrogenase (menaquinone-8 & 0 protons), encoded by WP_040050605.1.
- H+ + NADH + Ubiquinone-8 → NAD+ + Ubiquinol-8 in the cytosol. NADH dehydrogenase (ubiquinone-8 ), encoded by WP_040050284.1.
- H+ + NADPH + Ubiquinone-8 → NADP+ + Ubiquinol-8 in the cytosol. NADPH Quinone Reductase (Ubiquinone-8), encoded by WP_040048831.1.
- H+ + Menaquinone 8 + NADPH → Menaquinol 8 + NADP+ in the cytosol. NADPH Quinone Reductase (Menaquinone-8), encoded by WP_040050605.1.
- NAD+ + NADPH → NADH + NADP+ in the cytosol. NAD transhydrogenase (EC 1.6.1.3), encoded by WP_040052960.1 and WP_040052961.1.
- 5 H+ + 3 NADH + Nitrite → 2 H2O + 3 NAD+ + Ammonium in the cytosol. Nitrite Reductase (NADH) (EC 1.7.1.4), encoded by WP_040052141.1 and WP_040052142.1.
- H+ + NADPH + Ubiquinone → NADP+ + Ubiquinol in the cytosol. QRr, encoded by WP_040051638.1.
- NADH [cytosol] + NADP+ [cytosol] + 2 H+ [extracellular space] → 2 H+ [cytosol] + NAD+ [cytosol] + NADPH [cytosol]. NAD(P) transhydrogenase (EC 1.6.1.1), encoded by WP_040052960.1 and WP_040052961.1.
- NADH [cytosol] + NADP+ [cytosol] + 2 H+ [periplasm] → 2 H+ [cytosol] + NAD+ [cytosol] + NADPH [cytosol]. NAD(P) transhydrogenase (periplasm) (EC 1.6.1.1), encoded by WP_040052960.1 and WP_040052961.1.
- H+ + NADPH + Oxidized thioredoxin → NADP+ + Reduced thioredoxin in the cytosol. Thioredoxin reductase (NADPH) (EC 1.8.1.9), encoded by WP_040050950.1 or WP_040051043.1 or WP_040051807.1 or WP_040052467.1 or WP_040053513.1 or WP_087128535.1 or (WP_008349330.1 and WP_040051807.1) or (WP_040051807.1 and WP_087128535.1).
- L-Carnitine + Crotonobetainyl-CoA ⇌ L-Carnitinyl-CoA + Crotonobetaine in the cytosol. Crotonobetainyl-CoA: carnitine CoA transferase (EC 2.8.3.21), encoded by WP_040050148.1.
- L-Carnitinyl-CoA ⇌ Crotonobetainyl-CoA + H2O in the cytosol. Carnityl-CoA dehydratse (EC 4.2.1.149), encoded by WP_040048974.1.
- 0.5 O2 + 2 Ferrocytochrome c C42H53FeN8O6S2 → H2O + 2 Ferricytochrome c in the cytosol. CYO1b, encoded by WP_040053076.1 and WP_040053077.1 and WP_040053078.1 and WP_040053260.1.
- 2 H+ [cytosol] + Ubiquinol-8 [cytosol] + 2 Ferricytochrome c [cytosol] → Ubiquinone-8 [cytosol] + 2 H+ [periplasm] + 2 Ferrocytochrome c C42H53FeN8O6S2 [cytosol]. CYO1 KT, encoded by WP_040050401.1 and WP_040050402.1 and WP_040050403.1.

Genes: WP_040050148.1, WP_040048974.1, WP_040053076.1, WP_040053077.1, WP_040053078.1, WP_040053260.1, WP_040050401.1, WP_040050402.1, WP_040050403.1, WP_040050984.1, WP_087128094.1, WP_040049055.1, WP_040049056.1, WP_040049057.1, WP_040049058.1, WP_040050871.1, WP_052449900.1, WP_040052093.1, WP_040050594.1, WP_040053724.1, WP_040048784.1, WP_040048785.1, WP_087128200.1, WP_040050605.1, WP_040050284.1, WP_040048831.1, WP_040052960.1, WP_040052961.1, WP_040052141.1, WP_040052142.1, WP_040049105.1, WP_040051638.1, WP_040050950.1, WP_040051043.1, WP_040051807.1, WP_040052467.1, WP_040053513.1, WP_087128535.1, WP_008349330.1